dip2a
Organism: Danio rerio

Ligands in cell-cell communication lists:
- fstl1b: listed by ConnectomeDB2025; inferred from the human pair; PMID 20054002